# Protein biosynthesis > mRNA quality control > NGD No-Go Decay > Ribosome-associated Quality Control (RQC) complex > component RQC2

Organism: Dioscorea dumetorum
Source: MapMan bin assignment (PLAZA 5.0)

Genes assigned to this bin (1):
- DDU479G0119

Identifier: 17.3.3.2.3
Parent bin: Protein biosynthesis > mRNA quality control > NGD No-Go Decay > Ribosome-associated Quality Control (RQC) complex
